EMBL GEMs Oceanobacillus rekensis PT 11: Glutamate metabolism
Organism: Oceanobacillus rekensis PT 11
5 reactions and 7 genes.
The model file names no subsystems; reactions are grouped by the subsystem or pathway that their identifiers have in BiGG, VMH, KEGG or MetaCyc, so a group may be only a fragment of its pathway.

reaction | equation | compartment | EC | gene rule | PMID
GLNS: Glutamine synthetase | ATP + L-Glutamate + Ammonium → ADP + L-Glutamine + H+ + Phosphate | cytosol | 6.3.1.2 | WP_087972689.1 | -
GLUN: Glutaminase | L-Glutamine + H2O → L-Glutamate + Ammonium | cytosol | 6.3.5.5 | WP_087975165.1 | -
GLUDxi: Glutamate dehydrogenase  NAD | L-Glutamate + H2O + Nicotinamide adenine dinucleotide → 2-Oxoglutarate + H+ + Nicotinamide adenine dinucleotide - reduced + Ammonium | cytosol | 1.4.1.4 | WP_087971556.1 or WP_087973122.1 | -
GLUDy: Glutamate dehydrogenase (NADP) | L-Glutamate + H2O + Nicotinamide adenine dinucleotide phosphate ⇌ 2-Oxoglutarate + H+ + Nicotinamide adenine dinucleotide phosphate - reduced + Ammonium | cytosol | 1.4.1.4 | WP_087973122.1 or WP_087974071.1 | -
GLUSy: Glutamate synthase (NADPH) | 2-Oxoglutarate + L-Glutamine + H+ + Nicotinamide adenine dinucleotide phosphate - reduced → 2 L-Glutamate + Nicotinamide adenine dinucleotide phosphate | cytosol | 1.4.1.13 | WP_087972685.1 and WP_087972686.1 | -

Genes: WP_087972689.1, WP_087971556.1, WP_087973122.1, WP_087974071.1, WP_087975165.1, WP_087972685.1, WP_087972686.1